Sucrose biosynthesis

Organism: Marchantia polymorpha
Source: Plant Reactome R-MPO-1119465; GO: sucrose biosynthetic process (GO:0005986)

Inferred computationally, by protein orthology, from the curated rice pathway; names of forms and residue numbers follow that pathway's proteins.

Parent pathway: Carbohydrate metabolism

Steps, following the curated links (steps without a link are placed after those that make their inputs):

Reaction 1: Phosphoglucomutase
Equation: G6P → G1P
Location: cytosol
Catalysed by: phosphoglucomutase, phosphoglucomutase activity (EC 5.4.2.2)
Where:
  G6P = alpha-D-glucose 6-phosphate(2-)
  G1P = alpha-D-glucose 1-phosphate(2-)
  phosphoglucomutase = any of Mp5g10560, PGM1
Follows, from another pathway: UTP--glucose-1-phosphate uridylyltransferase (in Galactose degradation II)
Leads to: step 2
Leads on, in another pathway, to: UTP--glucose-1-phosphate uridylyltransferase (in Galactose degradation II); alpha-D-glucose 6-phosphate <=> fructose-6-phosphate [cytosol] (in Cytosolic glycolysis); ADP-glucose pyrophosphorylase (AGPase) (in Starch biosynthesis); Glucose-1-phosphate adenylyltransferase (amyloplast) (in Starch biosynthesis)

Reaction 2: UTP--glucose-1-phosphate uridylyltransferase
Equation: G1P + UTP → PPi + UDP-Glc
Location: cytosol
Where:
  UDP-Glc = UDP-alpha-D-glucose(2-)

Reaction 3: Sucrose-phosphate synthase
Equation: UDP-Glc + Fru(6)P → UDP + sucrose-6-phosphate
Location: cytosol
Catalysed by: Homologues of sucrose-phosphate synthase (LOC_OS08G20660.1), sucrose-phosphate synthase activity (EC 2.4.1.14)
Where:
  Fru(6)P = beta-D-fructofuranose 6-phosphate(2-)
  sucrose-6-phosphate = sucrose 6(F)-phosphate
  Homologues of sucrose-phosphate synthase (LOC_OS08G20660.1) = any of Mp3g02650, Mp2g16990
Follows, from another pathway: UTP--glucose-1-phosphate uridylyltransferase (in Galactose degradation II)
Leads to: step 4

Reaction 4: Sucrose-phosphatase
Equation: H2O + sucrose-6-phosphate → Pi + Suc
Location: cytosol
Catalysed by: Mp4g19980, sucrose-phosphate phosphatase activity (EC 3.1.3.24)
Where:
  Suc = sucrose

Reaction 5: Sucrose synthase
Equation: Fru + UDP-Glc → Suc + UDP
Location: cytosol
Catalysed by: Mp2g16060, sucrose synthase activity (EC 2.4.1.13)
Where:
  Fru = D-fructose
Follows, from another pathway: UDP-glucose 4-epimerase (in Galactose degradation II); UTP--glucose-1-phosphate uridylyltransferase (in Galactose degradation II)
Leads on, in another pathway, to: UTP--glucose-1-phosphate uridylyltransferase (in Galactose degradation II)

Members (6): Mp2g16060, Mp2g16990, Mp3g02650, Mp4g19980, Mp5g10560, PGM1